Organism: Escherichia coli Nissle 1917
Source: ECOL316435-WGSCyc 22.0 (computationally predicted pathway/genome database)

Steps:
1. S-adenosyl-L-methionine + demethylmenaquinol-6 => menaquinol-6 + S-adenosyl-L-homocysteine + H+ (EC 2.1.1.163)
   enzyme: Ubiquinone/menaquinone biosynthesis methyltransferase UbiE, encoded by GNBM-3644

Genes (1): GNBM-3644

This is the pathway menaquinol-6 biosynthesis

Identifier: PWY-5849
Synonyms: vitamin K2 biosynthesis; MK-6 biosynthesis; menaquinone-6 biosynthesis
Pathway class: Menaquinol Biosynthesis
Linked pathways: demethylmenaquinol-6 -> demethylmenaquinol-6 biosynthesis
Evidence: computational
